Transport, extracellular in Nocardiopsis flavescens CGMCC 4 5723
Subsystem of EMBL GEMs Nocardiopsis flavescens CGMCC 4 5723, a genome-scale metabolic model of Nocardiopsis flavescens CGMCC 4 5723. It holds 37 reactions and 26 genes.
The model file names no subsystems; reactions are grouped by the subsystem or pathway that their identifiers have in BiGG, VMH, KEGG or MetaCyc, so a group may be only a fragment of its pathway.

1. 4 aminobutyrate reversible transport in via proton symport (ABUTt2r)
   4-Aminobutanoate [extracellular space] + H+ [extracellular space] <-> 4-Aminobutanoate [cytosol] + H+ [cytosol]
   Genes: WP_073375182.1

2. Acetaldehyde reversible transport (ACALDt)
   Acetaldehyde [extracellular space] <-> Acetaldehyde [cytosol]
   Genes: none (spontaneous)

3. L alanine reversible transport via proton symport (ALAt2r)
   L-Alanine [extracellular space] + H+ [extracellular space] <-> L-Alanine [cytosol] + H+ [cytosol]
   Genes: WP_073375740.1 or WP_073379985.1 or WP_073381036.1

4. Alanine-Sodium symporter (ALAt4)
   L-Alanine [extracellular space] + Sodium [extracellular space] -> L-Alanine [cytosol] + Sodium [cytosol]
   Genes: WP_073375740.1 or WP_084736820.1

5. D arabinose reversible transport (ARAB_Dt)
   D Arabinose [extracellular space] <-> D Arabinose [cytosol]

6. L arganine reversible transport via proton symport (ARGt2r)
   L-Arginine [extracellular space] + H+ [extracellular space] -> L-Arginine [cytosol] + H+ [cytosol]
   Genes: WP_073375319.1

7. ARGtiDF (ARGt5r)
   L-Arginine [extracellular space] <-> L-Arginine [cytosol]
   Genes: WP_073378473.1

8. Aspartate transport via proton symport (2 H) (ASPt2_2)
   L-Aspartate [extracellular space] + 2 H+ [extracellular space] -> L-Aspartate [cytosol] + 2 H+ [cytosol]
   Genes: WP_084737134.1

9. Benzoate transport (diffusion) (BZt)
   Benzoate [extracellular space] <-> Benzoate [cytosol]
   Genes: none (spontaneous)

10. Choline transport via proton symport (CHLt2)
   Choline [extracellular space] + H+ [extracellular space] <-> Choline [cytosol] + H+ [cytosol]
   Genes: WP_073374606.1

11. CO2 transporter via diffusion (CO2t)
   CO2 [extracellular space] <-> CO2 [cytosol]
   Genes: none (spontaneous)

12. D lactate transport via proton symport (D_LACt2)
   H+ [extracellular space] + D-Lactate [extracellular space] <-> H+ [cytosol] + D-Lactate [cytosol]
   Genes: WP_073379711.1

13. Ethanolamine transport via diffusion  extracellular (ETHAt)
   Ethanolamine [extracellular space] <-> Ethanolamine [cytosol]

14. Fumarate transport via proton symport (2 H) (FUMt2_2)
   Fumarate [extracellular space] + 2 H+ [extracellular space] -> Fumarate [cytosol] + 2 H+ [cytosol]
   Genes: WP_084737134.1

15. Glycolate transport via proton symport, reversible (GLYCLTt2r)
   Glycolate [extracellular space] + H+ [extracellular space] <-> Glycolate [cytosol] + H+ [cytosol]
   Genes: WP_073379711.1

16. Glycine reversible transport via proton symport (GLYt2r)
   Glycine [extracellular space] + H+ [extracellular space] <-> Glycine [cytosol] + H+ [cytosol]
   Genes: WP_073375740.1

17. Guanine reversible transport via proton symport (GUAt2r)
   Guanine [extracellular space] + H+ [extracellular space] -> Guanine [cytosol] + H+ [cytosol]
   Genes: WP_084737038.1

18. H2O transport via diffusion (H2Ot)
   H2O [extracellular space] <-> H2O [cytosol]
   Genes: none (spontaneous)

19. H2St
   Hydrogen sulfide [extracellular space] <-> Hydrogen sulfide [cytosol]
   Genes: none (spontaneous)

20. Hypoxanthine reversible transport via proton symport (HXANt2r)
   H+ [extracellular space] + Hypoxanthine [extracellular space] -> H+ [cytosol] + Hypoxanthine [cytosol]
   Genes: WP_084737038.1

21. L-idonate transport via proton symport, reversible (IDONt2r), EC 3.6.3
   H+ [extracellular space] + L-Idonate [extracellular space] <-> H+ [cytosol] + L-Idonate [cytosol]
   Genes: WP_073380756.1

22. Potassium reversible transport  via proton symport (Kt2r)
   H+ [extracellular space] + Potassium [extracellular space] -> H+ [cytosol] + Potassium [cytosol]
   Genes: WP_073375594.1 or WP_073383869.1 or (WP_073375594.1 and WP_084736988.1)

23. L lactate reversible transport via proton symport (L_LACt2r)
   H+ [extracellular space] + L-Lactate [extracellular space] <-> H+ [cytosol] + L-Lactate [cytosol]
   Genes: WP_073379711.1

24. LYStiDF (LYSt5r)
   L-Lysine [extracellular space] <-> L-Lysine [cytosol]
   Genes: WP_073378473.1

25. Malate transport via proton symport (2 H) (MALt2_2)
   2 H+ [extracellular space] + L-Malate [extracellular space] -> 2 H+ [cytosol] + L-Malate [cytosol]
   Genes: WP_084737134.1

26. Sodium proton antiporter  HNA is 11 (NAt3_1)
   Sodium [cytosol] + H+ [extracellular space] -> H+ [cytosol] + Sodium [extracellular space]
   Genes: WP_073380821.1 or WP_073380824.1 or WP_073380825.1 or WP_073380826.1 or WP_073383881.1

27. Ammonia reversible transport (NH4t)
   Ammonium [extracellular space] <-> Ammonium [cytosol]
   Genes: WP_073379817.1 (can also be spontaneous)

28. NO transport (diffusion) (NOt)
   Nitric oxide [extracellular space] <-> Nitric oxide [cytosol]

29. O2 transport  diffusion (O2t)
   O2 [extracellular space] <-> O2 [cytosol]
   Genes: none (spontaneous)

30. Phosphate reversible transport via symport (PIt2r)
   H+ [extracellular space] + Phosphate [extracellular space] <-> H+ [cytosol] + Phosphate [cytosol]
   Genes: WP_073374705.1

31. Pantothenate reversible transport via proton symport (PNTOt2)
   H+ [extracellular space] + (R)-Pantothenate [extracellular space] <-> H+ [cytosol] + (R)-Pantothenate [cytosol]
   Genes: WP_073377147.1

32. L proline reversible transport via proton symport (PROt2r)
   H+ [extracellular space] + L-Proline [extracellular space] <-> H+ [cytosol] + L-Proline [cytosol]
   Genes: WP_073375379.1 or WP_084737104.1

33. Na+/Proline-L symporter (PROt4)
   Sodium [extracellular space] + L-Proline [extracellular space] -> Sodium [cytosol] + L-Proline [cytosol]
   Genes: WP_073375379.1

34. Spermidine transport out via proton antiport (SPMDt3)
   Spermidine [cytosol] + H+ [extracellular space] -> H+ [cytosol] + Spermidine [extracellular space]
   Genes: WP_084736804.1

35. Succinate transport via proton symport (2 H) (SUCCt2_2)
   2 H+ [extracellular space] + Succinate [extracellular space] -> 2 H+ [cytosol] + Succinate [cytosol]
   Genes: WP_084737134.1

36. Ornithine transport via diffusion (ORNt)
   Ornithine [extracellular space] <-> Ornithine [cytosol]
   Genes: WP_073378473.1

37. Putrescine/ornithine antiporter (PTRCORNt7)
   Ornithine [cytosol] + Putrescine [extracellular space] <-> Putrescine [cytosol] + Ornithine [extracellular space]